Glycine biosynthesis in Rarobacter incanus

Class: Amino-acid biosynthesis. Proteins placed by automatic annotation (unreviewed entries).

Sub-pathway: glycine from L-serine
Step 1 of 1: glycine hydroxymethyltransferase (EC 2.1.2.1). Genes: glyA (FB389_1864, A0A542SRA3)
  (6R)-5,10-methylene-5,6,7,8-tetrahydrofolate + glycine + H2O = (6S)-5,6,7,8-tetrahydrofolate + L-serine [RHEA:15481]
